One subsystem of EMBL GEMs Nonomuraea candida NRRL B 24552, a genome-scale metabolic model of Nonomuraea candida NRRL B 24552: 5 reactions and 9 genes.
The model file names no subsystems; reactions are grouped by the subsystem or pathway that their identifiers have in BiGG, VMH, KEGG or MetaCyc, so a group may be only a fragment of its pathway.

reaction | equation | compartment | EC | gene rule | PMID
FRD5 | Fumarate + Menaquinol 6 -> Succinate + Menaquinone 6 | cytosol | 1.3.99.1 | WP_043629401.1 and WP_043629403.1 and WP_043629406.1 and WP_043629571.1 | -
2-oxoglutarate synthase (rev) | 2-Oxoglutarate + CoA + H+ + Oxidized ferredoxin -> CO2 + Succinyl-CoA + Reduced ferredoxin | cytosol | 1.2.7.3 | - | -
Pyruvate carboxylase | ATP + Bicarbonate + Pyruvate -> ADP + H+ + Oxaloacetate + Phosphate | cytosol | 6.4.1.1 | WP_043614120.1 or WP_043624616.1 | -
Pyruvate dehydrogenase (dihydrolipoamide dehydrogenase) reversible | NAD+ + Dihydrolipoamide -> H+ + NADH + Lipoamide | cytosol | 1.8.1.4 | WP_043621514.1 or (WP_043615572.1 and WP_043621057.1) | -
Oxoglutarate dehydrogenase (lipoamide) | 2-Oxoglutarate + H+ + Lipoamide <-> CO2 + S Succinyldihydrolipoamide | cytosol | 1.2.4.2 | - | -

Subsystem: TCA cycle